Glycine biosynthesis in Burkholderia puraquae

Class: Amino-acid biosynthesis. Proteins placed by automatic annotation (unreviewed entries).

Sub-pathway: glycine from L-serine
Step 1 of 1: glycine hydroxymethyltransferase (EC 2.1.2.1). Genes: glyA (B7G54_09030, A0A1X1PLD6)
  (6R)-5,10-methylene-5,6,7,8-tetrahydrofolate + glycine + H2O = (6S)-5,6,7,8-tetrahydrofolate + L-serine [RHEA:15481]
